Organism: Microvirga mediterraneensis. Proteins placed by automatic annotation (unreviewed entries).

Member: anhydro-N-acetylmuramic acid kinase (EC 2.7.1.170). Genes: anmK (H0S73_01520, A0A838BJX7)
  1,6-anhydro-N-acetyl-beta-muramate + ATP + H2O = N-acetyl-D-muramate 6-phosphate + ADP + H(+) [RHEA:24952]
Member: N-acetylmuramic acid 6-phosphate etherase (EC 4.2.1.126). Genes: murQ (H0S73_01530, A0A838BGX6)
  N-acetyl-D-muramate 6-phosphate + H2O = N-acetyl-D-glucosamine 6-phosphate + (R)-lactate [RHEA:26410]

Pathway: 1,6-anhydro-N-acetylmuramate degradation (amino-sugar metabolism) in Microvirga mediterraneensis.
